Organism: Catharanthus roseus
Source: CroseusCyc enzyme list, placed on PMN pathways by enzyme name (computationally predicted pathway/genome database)

Steps:
1. 4-coumarate + coenzyme A + ATP => (E)-4-coumaroyl-CoA + AMP + diphosphate (EC 6.2.1.12)
   enzyme: 4-coumarate--CoA ligase, encoded by CRO_103111, CRO_131289, CRO_110289, CRO_101191
2. (E)-4-coumaroyl-CoA + 2-oxoglutarate + dioxygen => 2,4-dihydroxycinnamoyl-CoA + succinate + CO2 (EC 1.14.11)
   enzyme: 4-coumaroyl 2-hydroxylase, encoded by CRO_135885, CRO_140776, CRO_118397
3. 2,4-dihydroxycinnamoyl-CoA => umbelliferone + coenzyme A (spontaneous)

Genes (7): CRO_103111, CRO_131289, CRO_110289, CRO_101191, CRO_135885, CRO_140776, CRO_118397

The pathway described above is: umbelliferone biosynthesis

Identifier: PWY-6982
Pathway class: Coumarins Biosynthesis
Linked pathways: 4-coumarate -> phenylpropanoid biosynthesis, initial reactions
Evidence in the reference record: computational

Summary (from the reference record of this pathway):
Umbelliferone is a coumarin found in all higher plants and an important intermediate in the synthesis of more complex derivatives, such as poly-hydroxylated/methoxylated/prenylated coumarins, furanocoumarins and pyranocoumarins. Early tracer experiments performed with Anthoxanthum nitens (vanilla grass) and Melilotus officinalis [PMID 13805037] and with Lavandula angustifolia (lavender) [PMID 13873722] showed that cinnamate is incorporated into coumarin and 7-hydroxycoumarins and that para-hydroxylation was a prerequisite for ortho-hydroxylation. These observations lead to proposing that umbelliferone is formed after the ortho-hydroxylation of 4-coumarate that leads to synthesis of 2,4-dihydroxycinnamate, and that the latter is subsequently transformed into umbelliferone by the spontaneous closure of the lactone ring, which occurs under acidic or neutral conditions (reviewed in ). 4-coumaroyl 2'-hydroxylase, a 2-oxoglutarate-dependent dioxygenase enzyme that catalyzes this hydroxylation, was identified much later from the common rue, Ruta graveolens [PMID 22168819]. The purified enzyme could not accept 4-coumarate, but catalyzed the hydroxylation of the activated form 4-coumaroyl-CoA, producing 2,4-dihydroxycinnamate which undergoes spontaneous lactonization to form umbelliferone. The same enzyme can also hydroxylate 6'-hydroxyferuloyl-CoA, forming 6'-hydroxyferuloyl-CoA that lactonizes spontaneously to form scopoletin [PMID 22168819] (see scopoletin biosynthesis). and
